Organism: Blastomyces percursus. Proteins placed by automatic annotation (unreviewed entries).

Sub-pathway: D-xylulose 5-phosphate from L-arabinose (fungal route)
Step 4 of 5: D-xylulose reductase (EC 1.1.1.9). Genes: ACJ73_00229 (A0A1J9QHN4)
  xylitol + NAD(+) = D-xylulose + NADH + H(+) [RHEA:20433]

Pathway: L-arabinose degradation via L-arabinitol (carbohydrate degradation) in Blastomyces percursus.
